One subsystem of Gut microbiome atlas model msp_0267, a genome-scale metabolic model of unclassified Bacteroides (metagenomic species pangenome msp_0267): 13 reactions.
The model file names no subsystems; reactions are grouped by the subsystem or pathway that their identifiers have in BiGG, VMH, KEGG or MetaCyc, so a group may be only a fragment of its pathway.

- NADH + H+ + Glycerone => NAD + Glycerol in the cytosol. Glycerol:NAD+ oxidoreductase (EC 1.1.1.6), no gene assigned.
- NADH + H+ + D-Glyceraldehyde => NAD + Glycerol in the cytosol. Glycerol:NAD+ oxidoreductase (EC 1.1.1.1, 1.1.1.2, 1.1.1.21, 1.1.1.72), no gene assigned.
- NADPH + H+ + D-Glyceraldehyde => NADP + Glycerol in the cytosol. Glycerol:NADP+ oxidoreductase (EC 1.1.1.1, 1.1.1.2, 1.1.1.21, 1.1.1.72), no gene assigned.
- NADH + H+ + 3-Hydroxypropanal => NAD + 1,3-Propanediol in the cytosol. propane-1,3-diol:NAD+ 1-oxidoreductase (EC 1.1.1.202), no gene assigned.
- Glycerol-3-phosphate + Acyl-CoA => CoA + 1-Acyl-sn-glycerol 3-phosphate in the cytosol. acyl-CoA:sn-glycerol-3-phosphate 1-O-acyltransferase (EC 2.3.1.15), no gene assigned.
- 1-Acyl-sn-glycerol 3-phosphate + Acyl-CoA => CoA + 1,2-diacyl-sn-glycerol 3-phosphate in the cytosol. 1-acylglycerol-3-phosphate O-acyltransferase (EC 2.3.1.51), no gene assigned.
- H2O + DGDG => Galactose + MGDG in the cytosol. Digalactosyl-diacylglycerol galactohydrolase (EC 3.2.1.22), no gene assigned.
- H2O + Glyceride => Carboxylic acid + H+ + Glycerol in the cytosol. Glycerol-ester acylhydrolase (EC 3.1.1.23, 3.1.1.79), no gene assigned.
- ATP + 1,2-Diacyl-sn-glycerol => ADP + 1,2-diacyl-sn-glycerol 3-phosphate in the cytosol. ATP:1,2-diacylglycerol 3-phosphotransferase (EC 2.7.1.107), no gene assigned.
- H2O + 1,2-Diacyl-sn-glycerol => Carboxylic acid + H+ + Glyceride in the cytosol. 1,2-Diacyl-sn-glycerol acylhydrolase (EC 3.1.1.3, 3.1.1.79), no gene assigned.
- UDP-glucose + 1,2-Diacyl-sn-glycerol <=> UDP + Glcbeta1->3acyl2Gro in the cytosol. UDPglucose:1,2-diacylglycerol 3-D-glucosyltransferase (EC 2.4.1.157), no gene assigned.
- UDP-glucose + Glcbeta1->3acyl2Gro <=> UDP + Diglucosyl-diacylglycerol in the cytosol. Diglucosyl diacylglycerol synthase (EC 2.4.1.-), no gene assigned.
- Phosphatidylglycerol + Diglucosyl-diacylglycerol <=> 1,2-Diacyl-sn-glycerol + Glycerophosphoglycoglycerolipid in the cytosol. Phosphatidylglycerol:membrane-derived-oligosaccharide-D-glucose (EC 2.7.8.20), no gene assigned.

Subsystem: Glycerolipid metabolism